# Protein biosynthesis > ribosome biogenesis > small ribosomal subunit (SSU) > SSU proteome > component RPS5

Organism: Oropetium thomaeum
Source: MapMan bin assignment (PLAZA 5.0)

Genes assigned to this bin (2):
- Ot_Chr1_gn31300
- Ot_Chr2_g17356

Identifier: 17.1.3.1.6
Parent bin: Protein biosynthesis > ribosome biogenesis > small ribosomal subunit (SSU) > SSU proteome
